Organism: Lutibacter oricola. Proteins placed by automatic annotation (unreviewed entries).

Member: phosphatidylglycerol--prolipoprotein diacylglyceryl transferase (EC 2.5.1.145). Genes: lgt (SAMN05444411_110101, A0A1H3F2G9)
  L-cysteinyl-[prolipoprotein] + a 1,2-diacyl-sn-glycero-3-phospho-(1'-sn-glycerol) = an S-1,2-diacyl-sn-glyceryl-L-cysteinyl-[prolipoprotein] + sn-glycerol 1-phosphate + H(+) [RHEA:56712]

Pathway: lipoprotein biosynthesis (diacylglyceryl transfer) (protein modification) in Lutibacter oricola.
